Coenzyme metabolism > prenylquinone biosynthesis > accessory protein activities > accessory protein (COQ4)
Physcomitrium patens, MapMan bin assignment (PLAZA 5.0)

Identifier: 7.8.5.1
Parent bin: Coenzyme metabolism > prenylquinone biosynthesis > accessory protein activities

Genes assigned to this bin (1):
- LOC112293758 (ubiquinone biosynthesis protein COQ4 homolog, mitochondrial)
